# Amino sugar and nucleotide sugar metabolism - Scyliorhinus torazame (cloudy catshark)
KEGG pathway stoz00520
Organism: Scyliorhinus torazame (cloudy catshark) (Eukaryotes > Animals > other Vertebrates > Cartilaginous fishes)
Derived from the reference map by orthology, which does not show that the pathway is active here.
Only part of this genome's gene assignments is listed here.
Class: Metabolism > Glycan biosynthesis and metabolism

## UDP-Glc biosynthesis, Glc => UDP-Glc (module M00549, complete in this genome)
Step 1: alpha-D-Glucose => alpha-D-Glucose 6-phosphate. ATP + alpha-D-Glucose <=> ADP + alpha-D-Glucose 6-phosphate (R01786, EC 2.7.1.1). Catalysed by hexokinase: hk1 (140392955).
Step 2: alpha-D-Glucose 6-phosphate <=> D-Glucose 1-phosphate. D-Glucose 1-phosphate <=> alpha-D-Glucose 6-phosphate (R00959, EC 5.4.2.2). Catalysed by phosphoglucomutase: pgm1 (140426411).
Step 3: D-Glucose 1-phosphate <=> UDP-glucose. UTP + D-Glucose 1-phosphate <=> Diphosphate + UDP-glucose (R00289, EC 2.7.7.9). Catalysed by UTP--glucose-1-phosphate uridylyltransferase: ugp2b (140422176).

## GDP-Man biosynthesis, Man => GDP-Man (module M01015, complete in this genome)
Step 1: D-Mannose => D-Mannose 6-phosphate. ATP + D-Mannose <=> ADP + D-Mannose 6-phosphate (R01326, EC 2.7.1.1). Catalysed by hexokinase: hk1.
Step 2: D-Mannose 6-phosphate <=> D-Mannose 1-phosphate (R01818, EC 5.4.2.8). Catalysed by phosphomannomutase: pmm2 (140394243).
Step 3: D-Mannose 1-phosphate <=> GDP-mannose. GTP + D-Mannose 1-phosphate <=> Diphosphate + GDP-mannose (R00885, EC 2.7.7.13). Catalysed by mannose-1-phosphate guanylyltransferase: gmppb (140388223).

## UDP-Xyl/L-Ara biosynthesis, UDP-Glc => UDP-Xyl => UDP-L-Ala (module M00997, partly present)
Step 1: UDP-glucose => UDP-glucuronate. UDP-glucose + H2O + 2 NAD+ <=> UDP-glucuronate + 2 NADH + 2 H+ (R00286, EC 1.1.1.22). Catalysed by UDPglucose 6-dehydrogenase: ugdh (140408837), 140427177.
Step 2: UDP-glucuronate => UDP-D-xylose. UDP-glucuronate <=> UDP-D-xylose + CO2 (R01384, EC 4.1.1.35). Catalysed by UDP-glucuronate decarboxylase: uxs1 (140391796).
Step 3: UDP-D-xylose <=> UDP-L-arabinose. Reaction R01473.

## Further reactions
- D-Fructose 6-phosphate => D-Glucosamine 6-phosphate. L-Glutamine + D-Fructose 6-phosphate <=> L-Glutamate + D-Glucosamine 6-phosphate (R00768, EC 2.6.1.16). Catalysed by glutamine---fructose-6-phosphate transaminase (isomerizing): 140396854.
- UDP-glucose <=> UDP-alpha-D-galactose (R00291, EC 5.1.3.2). Catalysed by UDP-glucose 4-epimerase: gale (140417124).
- N-Acetyl-D-mannosamine => N-Acetyl-D-mannosamine 6-phosphate. ATP + N-Acetyl-D-mannosamine <=> ADP + N-Acetyl-D-mannosamine 6-phosphate (R02705, EC 2.7.1.60). Catalysed by bifunctional UDP-N-acetylglucosamine 2-epimerase / N-acetylmannosamine kinase: gne (140408244).
- D-Glucosamine => D-Glucosamine 6-phosphate. ATP + D-Glucosamine <=> ADP + D-Glucosamine 6-phosphate (R01961, EC 2.7.1.1). Catalysed by hexokinase: hk1.
- D-Fructose => D-Fructose 6-phosphate. ATP + D-Fructose <=> ADP + D-Fructose 6-phosphate (R00760, EC 2.7.1.1). Catalysed by hexokinase: hk1.

## Modules complete in this genome
- UDP-Glc biosynthesis, Glc => UDP-Glc (M00549)
- GDP-Man biosynthesis, Man => GDP-Man (M01015)
